# Base excision repair - Streptococcus periodonticum
KEGG pathway spei03410
Organism: Streptococcus periodonticum (Prokaryotes > Bacteria > Bacilli > Streptococcus)
Genes are placed on KEGG's reference pathway by orthology. The organism may not use every step.
Class: Genetic Information Processing > Replication and repair

Base excision repair (BER) is the predominant DNA damage repair pathway for the processing of small base lesions, derived from oxidation and alkylation damages. BER is normally defined as DNA repair initiated by lesion-specific DNA glycosylases and completed by either of the two sub-pathways: short-patch BER where only one nucleotide is replaced and long-patch BER where 2-13 nucleotides are replaced. Each sub-pathway of BER relies on the formation of protein complexes that assemble at the site of the DNA lesion and facilitate repair in a coordinated fashion. This process of complex formation appears to provide an increase in specificity and efficiency to the BER pathway, thereby facilitating the maintenance of genome integrity by preventing the accumulation of highly toxic repair intermediates.

Genes
- nth (EHW89_02385): endonuclease III [K10773; EC 3.2.2.-, 4.2.99.18]
- EHW89_04065: uracil-DNA glycosylase [K03648; EC 3.2.2.27]
- mutY (EHW89_05170): A/G-specific adenine glycosylase [K03575; EC 3.2.2.31]
- EHW89_09075: DNA-3-methyladenine glycosylase [K03652; EC 3.2.2.21]
- mutM (EHW89_04005): DNA-formamidopyrimidine glycosylase [K10563; EC 3.2.2.23, 4.2.99.18]
- EHW89_08775: DNA-3-methyladenine glycosylase I [K01246; EC 3.2.2.20]
- EHW89_06805: hypothetical protein [K21929; EC 3.2.2.27]
- EHW89_02390: exodeoxyribonuclease III [K01142; EC 3.1.11.2]
- polA (EHW89_08510): DNA polymerase I [K02335; EC 2.7.7.7]
- recJ (EHW89_05375): single-stranded-DNA-specific exonuclease RecJ [K07462; EC 3.1.-.-]
- ligA (EHW89_04135): NAD-dependent DNA ligase LigA [K01972; EC 6.5.1.2]
